A KEGG organism pathway
Organism: Methylosinus sp. C49 (Prokaryotes > Bacteria > Alphaproteobacteria > Methylosinus)
The steps and any description are KEGG's general ones. This genome's genes are matched to them by orthology.

## Genes
- rppH (MSC49_03100): RNA pyrophosphohydrolase [K08311; EC 3.6.1.-]
- rne (MSC49_17650): ribonuclease E [K08300; EC 3.1.26.12]
- eno (MSC49_11820): enolase [K01689; EC 4.2.1.11]
- pnp (MSC49_35510): polyribonucleotide nucleotidyltransferase [K00962; EC 2.7.7.8]
- MSC49_06390: DEAD/DEAH box helicase [K11927; EC 5.6.2.7]
- rnr (MSC49_22130): ribonuclease R [K12573; EC 3.1.13.1]
- MSC49_38050: DEAD/DEAH box helicase [K05592; EC 5.6.2.7]
- MSC49_08680: hypothetical protein [K03654; EC 5.6.2.4]
- MSC49_18800: ATP-dependent DNA helicase RecQ [K03654; EC 5.6.2.4]
- rho (MSC49_05240): transcription termination factor Rho [K03628]
- MSC49_28090: RNase J family beta-CASP ribonuclease [K12574; EC 3.1.-.-]
- dnaK (MSC49_14260): chaperone protein DnaK [K04043]
- groL1 (MSC49_11030): 60 kDa chaperonin 1 [K04077; EC 5.6.1.7]
- groL (MSC49_12840): 60 kDa chaperonin [K04077; EC 5.6.1.7]
- hfq (MSC49_24320): RNA-binding protein Hfq [K03666]
- ppk (MSC49_25040): polyphosphate kinase [K00937; EC 2.7.4.1]
- papS (MSC49_24630): poly(A) polymerase [K00970; EC 2.7.7.19]

The pathway described above: RNA degradation - Methylosinus sp. C49
KEGG pathway mecq03018
Class: Genetic Information Processing > Folding, sorting and degradation
